Membrane Lipid Metabolism in Algoriphagus mannitolivorans DSM 15301
Subsystem of EMBL GEMs Algoriphagus mannitolivorans DSM 15301, a genome-scale metabolic model of Algoriphagus mannitolivorans DSM 15301. It holds 40 reactions and 13 genes.
The model file names no subsystems; reactions are grouped by the subsystem or pathway that their identifiers have in BiGG, VMH, KEGG or MetaCyc, so a group may be only a fragment of its pathway.

reaction | equation | compartment | EC | gene rule | PMID
ACACT8r: Acetyl-CoA acyltransferase (hexadecanoyl-CoA), (r) | 3-Oxooctadecanoyl-CoA + Coenzyme A <-> Acetyl-CoA + Palmitoyl-CoA (n-C16:0CoA) | cytosol | - | - | -
ACACT1r: Acetyl-CoA C-acetyltransferase | 2 Acetyl-CoA <-> Acetoacetyl-CoA + Coenzyme A | cytosol | 2.3.1.9 | WP_026952373.1 | -
HACD1: 3-hydroxyacyl-CoA dehydrogenase (acetoacetyl-CoA) | Acetoacetyl-CoA + H+ + Nicotinamide adenine dinucleotide - reduced <-> (S)-3-Hydroxybutanoyl-CoA + Nicotinamide adenine dinucleotide | cytosol | 1.1.1.35 | WP_026951548.1 or WP_026951603.1 | -
ECOAH1: 3-hydroxyacyl-CoA dehydratase (3-hydroxybutanoyl-CoA) | (S)-3-Hydroxybutanoyl-CoA <-> Crotonoyl-CoA + H2O | cytosol | 4.2.1.55 | WP_026951374.1 | -
ACOAD1f: Acyl-CoA dehydrogenase (butanoyl-CoA) | Butanoyl-CoA + Flavin adenine dinucleotide oxidized <-> Crotonoyl-CoA + Flavin adenine dinucleotide reduced | cytosol | 1.3.99.3 | WP_026950615.1 | -
ACACT2r: Acetyl-CoA C-acyltransferase (butanoyl-CoA) (r) | Acetyl-CoA + Butanoyl-CoA <-> 3-Oxohexanoyl-CoA + Coenzyme A | cytosol | 2.3.1.9 | WP_026950849.1 | -
HACD2: 3-hydroxyacyl-CoA dehydrogenase (3-oxohexanoyl-CoA) | 3-Oxohexanoyl-CoA + H+ + Nicotinamide adenine dinucleotide - reduced <-> (S)-3-Hydroxyhexanoyl-CoA + Nicotinamide adenine dinucleotide | cytosol | 1.1.1.35 | WP_026950847.1 or WP_026951548.1 or WP_026951603.1 | -
ECOAH2: 3-hydroxyacyl-CoA dehydratase (3-hydroxyhexanoyl-CoA) | (S)-3-Hydroxyhexanoyl-CoA <-> H2O + Trans-Hex-2-enoyl-CoA | cytosol | 4.2.1.74 | WP_026951374.1 | -
ACOAD2f: Acyl-CoA dehydrogenase (hexanoyl-CoA) | Flavin adenine dinucleotide oxidized + Hexanoyl-CoA (n-C6:0CoA) <-> Flavin adenine dinucleotide reduced + Trans-Hex-2-enoyl-CoA | cytosol | 1.3.99.3 | WP_026950615.1 | -
ACACT3r: Acetyl-CoA C-acyltransferase (hexanoyl-CoA) (r) | Acetyl-CoA + Hexanoyl-CoA (n-C6:0CoA) <-> 3-Oxooctanoyl-CoA + Coenzyme A | cytosol | 2.3.1.9 | WP_026950849.1 | -
HACD3: 3-hydroxyacyl-CoA dehydrogenase (3-oxooctanoyl-CoA) | 3-Oxooctanoyl-CoA + H+ + Nicotinamide adenine dinucleotide - reduced <-> (S)-3-Hydroxyoctanoyl-CoA + Nicotinamide adenine dinucleotide | cytosol | 1.1.1.35 | WP_026950847.1 or WP_026951548.1 or WP_026951603.1 | -
ECOAH3: 3-hydroxyacyl-CoA dehydratase (3-hydroxyoctanoyl-CoA) | (S)-3-Hydroxyoctanoyl-CoA <-> H2O + Trans-Oct-2-enoyl-CoA | cytosol | 4.2.1.74 | WP_026951374.1 | -
ACOAD3f: Acyl-CoA dehydrogenase (octanoyl-CoA) | Flavin adenine dinucleotide oxidized + Octanoyl-CoA (n-C8:0CoA) <-> Flavin adenine dinucleotide reduced + Trans-Oct-2-enoyl-CoA | cytosol | 1.3.99.3 | WP_026950615.1 | -
ACACT4r: Acetyl-CoA C-acyltransferase (octanoyl-CoA) (r) | Acetyl-CoA + Octanoyl-CoA (n-C8:0CoA) <-> 3-Oxodecanoyl-CoA + Coenzyme A | cytosol | 2.3.1.9 | WP_026950849.1 | -
HACD4: 3-hydroxyacyl-CoA dehydrogenase (3-oxodecanoyl-CoA) | 3-Oxodecanoyl-CoA + H+ + Nicotinamide adenine dinucleotide - reduced <-> (S)-3-Hydroxydecanoyl-CoA + Nicotinamide adenine dinucleotide | cytosol | 1.1.1.35 | WP_026950847.1 or WP_026951548.1 or WP_026951603.1 | -
ECOAH4: 3-hydroxyacyl-CoA dehydratase (3-hydroxydecanoyl-CoA) | (S)-3-Hydroxydecanoyl-CoA <-> Trans-Dec-2-enoyl-CoA + H2O | cytosol | 4.2.1.74 | WP_026951374.1 | -
ACOAD4f: Acyl-CoA dehydrogenase (decanoyl-CoA) | Decanoyl-CoA (n-C10:0CoA) + Flavin adenine dinucleotide oxidized <-> Trans-Dec-2-enoyl-CoA + Flavin adenine dinucleotide reduced | cytosol | 1.3.99.3 | WP_026950615.1 | -
ACACT7r: Acetyl-CoA C-acyltransferase (tetradecanoyl-CoA) (r) | Acetyl-CoA + Tetradecanoyl-CoA (n-C14:0CoA) <-> 3-Oxohexadecanoyl-CoA + Coenzyme A | cytosol | 2.3.1.9 | WP_026950849.1 | -
HACD7: 3-hydroxyacyl-CoA dehydrogenase (3-oxohexadecanoyl-CoA) | 3-Oxohexadecanoyl-CoA + H+ + Nicotinamide adenine dinucleotide - reduced <-> (S)-3-Hydroxyhexadecanoyl-CoA + Nicotinamide adenine dinucleotide | cytosol | 1.1.1.35 | WP_026950847.1 or WP_026951548.1 or WP_026951603.1 | -
ECOAH7: 3-hydroxyacyl-CoA dehydratase (3-hydroxyhexadecanoyl-CoA) | (S)-3-Hydroxyhexadecanoyl-CoA <-> H2O + Trans-Hexadec-2-enoyl-CoA | cytosol | 4.2.1.74 | WP_026951374.1 | -
ACOAD7f: Acyl-CoA dehydrogenase (hexadecanoyl-CoA) | Flavin adenine dinucleotide oxidized + Palmitoyl-CoA (n-C16:0CoA) <-> Flavin adenine dinucleotide reduced + Trans-Hexadec-2-enoyl-CoA | cytosol | 1.3.99.3 | WP_026950615.1 | -
CTECOAI7: 3-cis-2-trans-enoyl-CoA isomerase | Hexadecenoyl-CoA (n-C16:1CoA) <-> Trans-Hexadec-2-enoyl-CoA | cytosol | 5.3.3.8 | WP_026951374.1 | -
ACCOAC: Acetyl-CoA carboxylase | Acetyl-CoA + ATP + Bicarbonate -> ADP + H+ + Malonyl-CoA + Phosphate | cytosol | 6.4.1.2 | - | -
MCOATA: Malonyl-CoA-ACP transacylase | Acyl carrier protein + Malonyl-CoA <-> Coenzyme A + Malonyl-[acyl-carrier protein] | cytosol | 2.3.1.86 | WP_026950954.1 | -
KAS14: Beta-ketoacyl-ACP synthase | Acetyl-ACP + H+ + Malonyl-[acyl-carrier protein] -> Acyl carrier protein + Acetoacetyl-ACP + CO2 | cytosol | 2.3.1.86 | WP_026950095.1 or WP_026950185.1 | -
ACOATA: Acetyl-CoA ACP transacylase | Acyl carrier protein + Acetyl-CoA <-> Acetyl-ACP + Coenzyme A | cytosol | 2.3.1.86 | WP_026950095.1 or WP_026950185.1 or WP_026950219.1 or (WP_026950184.1 and WP_026950219.1) | -
KAS15: Beta-ketoacyl-ACP synthase (2) | Acetyl-CoA + H+ + Malonyl-[acyl-carrier protein] -> Acetoacetyl-ACP + CO2 + Coenzyme A | cytosol | 2.3.1.180 | WP_026950095.1 or WP_026950185.1 or WP_026950219.1 | -
KAS16: 3-hydroxy-myristoyl-ACP synthesis | Dodecanoyl-ACP (n-C12:0ACP) + 2 H+ + Malonyl-[acyl-carrier protein] + Nicotinamide adenine dinucleotide phosphate - reduced -> (R)-3-Hydroxytetradecanoyl-[acyl-carrier protein] + Acyl carrier protein + CO2 + Nicotinamide adenine dinucleotide phosphate | cytosol | - | WP_026950121.1 and WP_026950185.1 | -
MACPD: Malonyl-ACP decarboxylase | H+ + Malonyl-[acyl-carrier protein] -> Acetyl-ACP + CO2 | cytosol | 4.1.1.87 | WP_026950095.1 or WP_026950185.1 | -
ACOAD5f: Acyl-CoA dehydrogenase (dodecanoyl-CoA) | Dodecanoyl-CoA (n-C12:0CoA) + Flavin adenine dinucleotide oxidized -> Trans-Dodec-2-enoyl-CoA + Flavin adenine dinucleotide reduced | cytosol | 1.3.99.3 | WP_026950615.1 | -
ECOAH5: 3-hydroxyacyl-CoA dehydratase (3-hydroxydodecanoyl-CoA) | (S)-3-Hydroxydodecanoyl-CoA <-> Trans-Dodec-2-enoyl-CoA + H2O | cytosol | 4.2.1.74 | WP_026951374.1 | -
ACOAD6f: Acyl-CoA dehydrogenase (tetradecanoyl-CoA) | Flavin adenine dinucleotide oxidized + Tetradecanoyl-CoA (n-C14:0CoA) <-> Flavin adenine dinucleotide reduced + Trans-Tetradec-2-enoyl-CoA | cytosol | 1.3.99.3 | WP_026950615.1 | -
CTECOAI6: 3-cis-2-trans-enoyl-CoA isomerase | Tetradecenoyl-CoA (n-C14:1CoA) <-> Trans-Tetradec-2-enoyl-CoA | cytosol | 5.3.3.8 | WP_026951374.1 | -
ECOAH6: 3-hydroxyacyl-CoA dehydratase (3-hydroxytetradecanoyl-CoA) | (S)-3-Hydroxytetradecanoyl-CoA <-> H2O + Trans-Tetradec-2-enoyl-CoA | cytosol | 4.2.1.74 | WP_026951374.1 | -
ACOAD8f: Acyl-CoA dehydrogenase (octadecanoyl-CoA) | Flavin adenine dinucleotide oxidized + Stearoyl-CoA (n-C18:0CoA) <-> Flavin adenine dinucleotide reduced + Trans-Octadec-2-enoyl-CoA | cytosol | - | WP_026950615.1 | -
CTECOAI8: 3-cis-2-trans-enoyl-CoA isomerase | Octadecenoyl-CoA (n-C18:1CoA) <-> Trans-Octadec-2-enoyl-CoA | cytosol | 5.3.3.8 | WP_026951374.1 | -
ECOAH8: 3-hydroxyacyl-CoA dehydratase (3-hydroxyoctadecanoyl-CoA) | (S)-3-Hydroxyoctadecanoyl-CoA <-> H2O + Trans-Octadec-2-enoyl-CoA | cytosol | 4.2.1.134 | WP_026951374.1 | -
HACD5: 3-hydroxyacyl-CoA dehydrogenase (3-oxododecanoyl-CoA) | 3-Oxododecanoyl-CoA + H+ + Nicotinamide adenine dinucleotide - reduced <-> (S)-3-Hydroxydodecanoyl-CoA + Nicotinamide adenine dinucleotide | cytosol | 1.1.1.35 | WP_026950847.1 or WP_026951548.1 or WP_026951603.1 | -
HACD6: 3-hydroxyacyl-CoA dehydrogenase (3-oxotetradecanoyl-CoA) | 3-Oxotetradecanoyl-CoA + H+ + Nicotinamide adenine dinucleotide - reduced <-> (S)-3-Hydroxytetradecanoyl-CoA + Nicotinamide adenine dinucleotide | cytosol | 1.1.1.35 | WP_026950847.1 or WP_026951548.1 or WP_026951603.1 | -
HACD8: 3-hydroxyacyl-CoA dehydrogenase (3-oxooctadecanoyl-CoA), peroxisomal | 3-Oxooctadecanoyl-CoA + H+ + Nicotinamide adenine dinucleotide - reduced <-> (S)-3-Hydroxyoctadecanoyl-CoA + Nicotinamide adenine dinucleotide | cytosol | 1.1.1.35 | WP_026951548.1 or WP_026951603.1 | -

Genes: WP_026952373.1, WP_026950849.1, WP_026950615.1, WP_026950095.1, WP_026950185.1, WP_026950219.1, WP_026950184.1, WP_026951374.1, WP_026951548.1, WP_026951603.1, WP_026950847.1, WP_026950121.1, WP_026950954.1